Galactose metabolism in Weissella ceti

Class: Carbohydrate metabolism. Proteins placed by automatic annotation (unreviewed entries).

Member: UDP-glucose 4-epimerase (EC 5.1.3.2). Genes: WS74_1171 (A0A075U7H5)
  UDP-alpha-D-glucose = UDP-alpha-D-galactose [RHEA:22168]
